Lipoprotein biosynthesis (N-acyl transfer) in Tepidiphilus thermophilus

Class: Protein modification. Proteins placed by automatic annotation (unreviewed entries).

Member: apolipoprotein N-acyltransferase (EC 2.3.1.269). Genes: lnt (Ga0061068_10654, A0A0K6IW05)
  N-terminal S-1,2-diacyl-sn-glyceryl-L-cysteinyl-[lipoprotein] + a glycerophospholipid = N-acyl-S-1,2-diacyl-sn-glyceryl-L-cysteinyl-[lipoprotein] + a 2-acyl-sn-glycero-3-phospholipid + H(+) [RHEA:48228]
